A KEGG organism pathway
Organism: Thiomicrorhabdus sediminis (Prokaryotes > Bacteria > other Gammaproteobacteria > Thiomicrorhabdus)
Derived from the reference map by orthology, which does not show that the pathway is active here.

Reactions:
  Succinate semialdehyde => Succinate. Succinate semialdehyde + NAD+ + H2O <=> Succinate + NADH + H+ (R00713, EC 1.2.1.16). Catalysed by succinate-semialdehyde dehydrogenase / glutarate-semialdehyde dehydrogenase: FE785_04515, FE785_09655.
  Succinate semialdehyde => Succinate. Succinate semialdehyde + NADP+ + H2O <=> Succinate + NADPH + H+ (R00714, EC 1.2.1.16, 1.2.1.79). Catalysed by succinate-semialdehyde dehydrogenase / glutarate-semialdehyde dehydrogenase: FE785_04515, FE785_09655.
  L-Glutamate <=> Ammonia + 2-Oxoglutarate. L-Glutamate + NADP+ + H2O <=> 2-Oxoglutarate + Ammonia + NADPH + H+ (R00248, EC 1.4.1.13). Catalysed by glutamate synthase (NADPH) large chain: gltB (FE785_09990); glutamate synthase (NADPH) small chain: FE785_09995.
  L-Glutamine + 2-Oxoglutarate => L-Glutamate. 2 L-Glutamate + NADP+ <=> L-Glutamine + 2-Oxoglutarate + NADPH + H+ (R00114, EC 1.4.1.13). Catalysed by glutamate synthase (NADPH) large chain: gltB; glutamate synthase (NADPH) small chain: FE785_09995.
  L-Glutamate => L-Glutamine. ATP + L-Glutamate + Ammonia <=> ADP + Orthophosphate + L-Glutamine (R00253, EC 6.3.1.2). Catalysed by glutamine synthetase: glnA (FE785_02865), glnT (FE785_04405).
  L-Glutamine => Ammonia + L-Glutamate. L-Glutamine + H2O <=> L-Glutamate + Ammonia (R00256, EC 6.3.5.5). Catalysed by carbamoyl-phosphate synthase large subunit: carB (FE785_04665); carbamoyl-phosphate synthase small subunit: carA (FE785_04660).
  L-Glutamine => Carbamoyl phosphate. 2 ATP + L-Glutamine + HCO3- + H2O <=> 2 ADP + Orthophosphate + L-Glutamate + Carbamoyl phosphate (R00575, EC 6.3.5.5). Catalysed by carbamoyl-phosphate synthase large subunit: carB; carbamoyl-phosphate synthase small subunit: carA.
  2-Oxoglutaramate => 2-Oxoglutarate. 2-Oxoglutaramate + H2O <=> 2-Oxoglutarate + Ammonia (R00269, EC 3.5.1.3). Catalysed by omega-amidase: FE785_03200.
  L-Glutamine => D-Glucosamine 6-phosphate. L-Glutamine + D-Fructose 6-phosphate <=> L-Glutamate + D-Glucosamine 6-phosphate (R00768, EC 2.6.1.16). Catalysed by glutamine---fructose-6-phosphate transaminase (isomerizing): glmS (FE785_02260).
  L-Glutamine => 5-Phosphoribosylamine. 5-Phosphoribosylamine + Diphosphate + L-Glutamate <=> L-Glutamine + 5-Phospho-alpha-D-ribose 1-diphosphate + H2O (R01072, EC 2.4.2.14). Catalysed by amidophosphoribosyltransferase: purF (FE785_03415).
  L-Alanine => Pyruvate. L-Alanine + Glyoxylate <=> Pyruvate + Glycine (R00369, EC 2.6.1.44). Catalysed by alanine-glyoxylate transaminase / serine-glyoxylate transaminase / serine-pyruvate transaminase: FE785_00355.
  2-Oxosuccinamate => Oxaloacetate. 2-Oxosuccinamate + H2O <=> Oxaloacetate + Ammonia (R00348, EC 3.5.1.3). Catalysed by omega-amidase: FE785_03200.
  L-Aspartate <=> Oxaloacetate. L-Aspartate + 2-Oxoglutarate <=> Oxaloacetate + L-Glutamate (R00355, EC 2.6.1.1). Catalysed by aspartate aminotransferase: FE785_02445.
  L-Aspartate => Oxaloacetate. L-Aspartate + H2O + Oxygen <=> Oxaloacetate + Ammonia + Hydrogen peroxide (R00357, EC 1.4.3.16). Catalysed by L-aspartate oxidase: nadB (FE785_04785).
  L-Asparagine => L-Aspartate. L-Asparagine + H2O <=> L-Aspartate + Ammonia (R00485, EC 3.5.1.1). Catalysed by L-asparaginase: FE785_05640.
  L-Aspartate <=> L-Asparagine. ATP + L-Aspartate + L-Glutamine + H2O <=> AMP + Diphosphate + L-Asparagine + L-Glutamate (R00578, EC 6.3.5.4). Catalysed by asparagine synthase (glutamine-hydrolysing): FE785_08180.
  L-Aspartate => N6-(1,2-Dicarboxyethyl)-AMP. GTP + IMP + L-Aspartate <=> GDP + Orthophosphate + N6-(1,2-Dicarboxyethyl)-AMP (R01135, EC 6.3.4.4). Catalysed by adenylosuccinate synthase: FE785_06555.
  N6-(1,2-Dicarboxyethyl)-AMP => Fumarate. N6-(1,2-Dicarboxyethyl)-AMP <=> Fumarate + AMP (R01083, EC 4.3.2.2). Catalysed by adenylosuccinate lyase: purB (FE785_06290).
  L-Aspartate => N-Carbamoyl-L-aspartate. Carbamoyl phosphate + L-Aspartate <=> Orthophosphate + N-Carbamoyl-L-aspartate (R01397, EC 2.1.3.2). Catalysed by aspartate carbamoyltransferase catalytic subunit: FE785_09465.
  L-Aspartate => N-(L-Arginino)succinate. ATP + L-Citrulline + L-Aspartate <=> AMP + Diphosphate + N-(L-Arginino)succinate (R01954, EC 6.3.4.5). Catalysed by argininosuccinate synthase: FE785_06910.
  N-(L-Arginino)succinate => Fumarate. N-(L-Arginino)succinate <=> Fumarate + L-Arginine (R01086, EC 4.3.2.1). Catalysed by argininosuccinate lyase: argH (FE785_00505).

The pathway described above: Alanine, aspartate and glutamate metabolism - Thiomicrorhabdus sediminis
KEGG pathway thig00250
Class: Metabolism > Amino acid metabolism
